Organism: Caballeronia hypogeia. Proteins placed by automatic annotation (unreviewed entries).

Sub-pathway: D-ribose 5-phosphate from beta-D-ribopyranose
Step 2 of 2: ribokinase (EC 2.7.1.15). Genes: rbsK (AWB79_04821, A0A158C6B7), rbsK (AWB79_06921, A0A158DF33)
  D-ribose + ATP = D-ribose 5-phosphate + ADP + H(+) [RHEA:13697]

Pathway: D-ribose degradation (carbohydrate metabolism) in Caballeronia hypogeia.
